Pathway: Carbon fixation in photosynthetic organisms - Actinomyces urogenitalis
KEGG pathway auo00710
Organism: Actinomyces urogenitalis (Prokaryotes > Bacteria > Actinomycetota > Actinomyces)
Projected from a reference pathway through KEGG orthologs, so not all of it need apply to this organism.
Only part of this genome's gene assignments is listed here.
Class: Metabolism > Energy metabolism

Reductive pentose phosphate cycle (Calvin cycle) (module M00165, partly present):
1) CO2 + D-Ribulose 1,5-bisphosphate => 3-Phospho-D-glycerate. Reaction R00024.
2) 3-Phospho-D-glycerate => 3-Phospho-D-glyceroyl phosphate. ATP + 3-Phospho-D-glycerate <=> ADP + 3-Phospho-D-glyceroyl phosphate (R01512, EC 2.7.2.3). Catalysed by phosphoglycerate kinase: R3I39_08190.
3) 3-Phospho-D-glyceroyl phosphate => D-Glyceraldehyde 3-phosphate. D-Glyceraldehyde 3-phosphate + Orthophosphate + NAD+ <=> 3-Phospho-D-glyceroyl phosphate + NADH + H+ (R01061, EC 1.2.1.12). Catalysed by glyceraldehyde 3-phosphate dehydrogenase (phosphorylating): gap (R3I39_08185).
4) D-Glyceraldehyde 3-phosphate <=> Glycerone phosphate (R01015, EC 5.3.1.1). Catalysed by triosephosphate isomerase (TIM): R3I39_00715, tpiA (R3I39_08195).
5) D-Glyceraldehyde 3-phosphate + Glycerone phosphate => D-Fructose 1,6-bisphosphate. D-Fructose 1,6-bisphosphate <=> Glycerone phosphate + D-Glyceraldehyde 3-phosphate (R01068, EC 4.1.2.13). Catalysed by fructose-bisphosphate aldolase, class II: fbaA (R3I39_01555).
6) D-Fructose 1,6-bisphosphate => D-Fructose 6-phosphate. Reaction R00762.
7) D-Fructose 6-phosphate + D-Glyceraldehyde 3-phosphate <=> D-Erythrose 4-phosphate + D-Xylulose 5-phosphate (R01067, EC 2.2.1.1). Catalysed by transketolase: tkt (R3I39_00745).
8) D-Erythrose 4-phosphate + Glycerone phosphate => Sedoheptulose 1,7-bisphosphate. Sedoheptulose 1,7-bisphosphate <=> Glycerone phosphate + D-Erythrose 4-phosphate (R01829, EC 4.1.2.13). Catalysed by fructose-bisphosphate aldolase, class II: fbaA.
9) From the product of step 7: D-Erythrose 4-phosphate + D-Fructose 6-phosphate => Sedoheptulose 7-phosphate + D-Glyceraldehyde 3-phosphate. Sedoheptulose 7-phosphate + D-Glyceraldehyde 3-phosphate <=> D-Erythrose 4-phosphate + D-Fructose 6-phosphate (R08575, EC 2.2.1.2). Catalysed by transaldolase: R3I39_11210.
10) From the product of step 8: Sedoheptulose 1,7-bisphosphate => Sedoheptulose 7-phosphate. Reaction R01845.
11) Sedoheptulose 7-phosphate + D-Glyceraldehyde 3-phosphate <=> D-Ribose 5-phosphate + D-Xylulose 5-phosphate (R01641, EC 2.2.1.1). Catalysed by transketolase: tkt.
12) D-Ribose 5-phosphate <=> D-Ribulose 5-phosphate (R01056, EC 5.3.1.6). Catalysed by ribose 5-phosphate isomerase B: R3I39_00740, R3I39_10520.
13) From the product of step 11: D-Xylulose 5-phosphate => D-Ribulose 5-phosphate. D-Ribulose 5-phosphate <=> D-Xylulose 5-phosphate (R01529, EC 5.1.3.1). Catalysed by ribulose-phosphate 3-epimerase: rpe (R3I39_08540).
14) D-Ribulose 5-phosphate => D-Ribulose 1,5-bisphosphate. Reaction R01523.

Further reactions:
  Oxaloacetate => (S)-Malate. (S)-Malate + NAD+ <=> Oxaloacetate + NADH + H+ (R00342, EC 1.1.1.37). Catalysed by malate dehydrogenase: R3I39_05510.
  Pyruvate => Phosphoenolpyruvate. ATP + Pyruvate + Orthophosphate <=> AMP + Phosphoenolpyruvate + Diphosphate (R00206, EC 2.7.9.1). Catalysed by pyruvate, orthophosphate dikinase: ppdK (R3I39_00935).
